Homologous recombination - Apodemus sylvaticus (European woodmouse)
KEGG pathway asyl03440
Organism: Apodemus sylvaticus (European woodmouse) (Eukaryotes > Animals > Mammals > Rodents)
Genes are placed on KEGG's reference pathway by orthology. The organism may not use every step.
Class: Genetic Information Processing > Replication and repair

Interactions and regulation (reference wiring, genes placed by orthology)
Atm phosphorylates Brca1.
Brca1 binds Brip1, Bard1, Palb2 and Abraxas1.
Brca1 is linked to Brca2 and Sem1/127667501 [SHFM1] (relation type not given).
Brip1 binds Topbp1.
Brca2 binds Sem1/127667501 [SHFM1].
Palb2 binds Brca2.
Rad50 binds Mre11.
Rad50 is linked to Nbn (relation type not given).
Babam1 binds Babam2, Brcc3/127671050 [BRCC3] and Abraxas1.
Babam1 is linked to Uimc1 (relation type not given).
Sycp3 inhibits Brca2.

Genes
Pnpt1 (127696177): polyribonucleotide nucleotidyltransferase 1, mitochondrial [K00962; EC 2.7.7.8]
Cdk1 (127669568): (RefSeq) cyclin-dependent kinase 1 [K02087; EC 2.7.11.22, 2.7.11.23]
Cdk2 (127670909): (RefSeq) cyclin-dependent kinase 2 isoform X1 [K02206; EC 2.7.11.22]
Mcm5 (127671504): (RefSeq) DNA replication licensing factor MCM5 [K02209; EC 5.6.2.3]
Mcm7 (127673387): DNA replication licensing factor MCM7 [K02210; EC 5.6.2.3]
Mcm4 (127666063): DNA replication licensing factor MCM4 [K02212; EC 5.6.2.3]
Chek1 (127689247): serine/threonine-protein kinase CHEK1 [K02216; EC 2.7.11.1]
Pold1 (127669922): DNA polymerase delta subunit 1 [K02327; EC 2.7.7.7]
Pold2 (127696067): DNA polymerase delta subunit 2 [K02328]
Mcm2 (127678932): (RefSeq) DNA replication licensing factor MCM2 [K02540; EC 5.6.2.3]
Mcm3 (127692319): (RefSeq) DNA replication licensing factor MCM3 isoform X1 [K02541; EC 5.6.2.3]
Mcm6 (127697151): DNA replication licensing factor MCM6 [K02542; EC 5.6.2.3]
Rad1 (127666825): cell cycle checkpoint protein [K02830; EC 3.1.11.2]
Ssbp1 (127678516): single-strand DNA-binding protein [K03111]
Top3b (127665892): DNA topoisomerase III [K03165; EC 5.6.2.1]
Top3a (127695179): DNA topoisomerase III [K03165; EC 5.6.2.1]
Pold3 (127665247): DNA polymerase delta subunit 3 [K03504]
Pold4 (127692880): DNA polymerase delta subunit 4 [K03505]
Tp53 (127694234): (RefSeq) cellular tumor antigen p53 isoform X1 [K04451]
Rad51 (127685749): DNA repair protein RAD51 [K04482]
Atm (127689067): (RefSeq) serine-protein kinase ATM isoform X1 [K04728; EC 2.7.11.1]
Atr (127688705): serine/threonine-protein kinase ATR [K06640; EC 2.7.11.1]
Chek2 (127672613): serine/threonine-protein kinase CHEK2 [K06641; EC 2.7.11.1]
Rad17 (127666747): cell cycle checkpoint protein [K06662]
Rpa1 (127693635): replication factor A1 [K07466]
Mlh1 (127688455): DNA mismatch repair protein MLH1 [K08734]
Msh6 (127687694): DNA mismatch repair protein MSH6 [K08737]
Brca2 (127673126): (RefSeq) breast cancer type 2 susceptibility protein isoform X1 [K08775]
Mus81 (127692342): crossover junction endonuclease MUS81 [K08991; EC 3.1.22.-]
Slx4 (127695608): structure-specific endonuclease subunit SLX4 (BTB/POZ domain-containing protein 12) [K10484]
Herc2 (127668138): (RefSeq) E3 ubiquitin-protein ligase HERC2 isoform X1 [K10595; EC 2.3.2.26]
Brca1 (127693654): (RefSeq) breast cancer type 1 susceptibility protein isoform X1 [K10605; EC 2.3.2.27]
Rad18 (127679023): E3 ubiquitin-protein ligase RAD18 [K10627; EC 2.3.2.27]
Bard1 (127692514): (RefSeq) BRCA1-associated RING domain protein 1 [K10683]
127679016: ubiquitin-conjugating enzyme E2 variant [K10704]
Ube2v1 (127686292): ubiquitin-conjugating enzyme E2 variant [K10704]
Topbp1 (127688642): topoisomerase (DNA) II binding protein 1 [K10728]
Recql4 (127667460): ATP-dependent DNA helicase Q4 [K10730; EC 5.6.2.4]
Rpa2 (127681397): replication factor A2 [K10739]
Rpa3 (127678356): replication factor A3 [K10740]
Dna2 (127669643): DNA replication ATP-dependent helicase/nuclease Dna2 [K10742; EC 5.6.2.3, 3.1.-.-]
Exo1 (127697460): exonuclease 1 [K10746; EC 3.1.-.-]
Lig1 (127674964): DNA ligase 1 [K10747; EC 6.5.1.1, 6.5.1.6, 6.5.1.7]
Mre11 (127689421): double-strand break repair protein MRE11 [K10865]
Rad50 (127695256): DNA repair protein RAD50 [K10866; EC 3.6.-.-]
Nbn (127680571): nibrin [K10867]
Rad51b (127687192): RAD51-like protein 1 [K10869]
Rad51c (127695477): RAD51-like protein 2 [K10870]
Rad51d (127694024): RAD51-like protein 3 [K10871]
Rad52 (127679120): DNA repair and recombination protein RAD52 [K10873]
Rad54l (127681108): DNA repair and recombination protein RAD54 and RAD54-like protein [K10875; EC 5.6.2.-]
Rad54b (127680552): DNA repair and recombination protein RAD54B [K10877; EC 5.6.2.-]
Xrcc2 (127678196): DNA-repair protein XRCC2 [K10879]
Xrcc3 (127686911): DNA-repair protein XRCC3 [K10880]
127667501: 26 proteasome complex subunit DSS1 [K10881]
Sem1 (127678347): 26 proteasome complex subunit DSS1 [K10881]
Fancm (127687295): fanconi anemia group M protein [K10896]
Palb2 (127697007): partner and localizer of BRCA2 [K10897]
Wrn (127668774): werner syndrome ATP-dependent helicase [K10900; EC 5.6.2.4]
Blm (127666881): bloom syndrome protein [K10901; EC 5.6.2.4]
Recql5 (127693676): ATP-dependent DNA helicase Q5 [K10902; EC 5.6.2.4]
Hus1 (127696161): HUS1 checkpoint protein [K10903]
Atrip (127688505): ATR interacting protein [K10905]
Rmi1 (127665000): RecQ-mediated genome instability protein 1 [K10990]
Rad9a (127693020): cell cycle checkpoint control protein RAD9A [K10994; EC 3.1.11.2]
127664394: core histone macro-H2A.1 isoform X1 [K11251]
127664445: histone H2A type 1-B-like [K11251]
127664453: histone H2A type 1-B-like [K11251]
127664455: histone H2A type 1-H-like [K11251]
127664456: histone H2A type 1-B [K11251]
127664457: histone H2A type 1-B [K11251]
127664458: histone H2A type 4 [K11251]
127664677: histone H2A.Z-like [K11251]
127665105: histone H2A type 1-B [K11251]
127665106: histone H2A type 1-B [K11251]
127665107: histone H2A type 1-B [K11251]
127665108: histone H2A type 1-B [K11251]
127665109: histone H2A type 1-B-like [K11251]
127665111: histone H2A type 1-B [K11251]
127665112: histone H2A type 1-H [K11251]
127669692: core histone macro-H2A.2 [K11251]
127675215: histone H2A-Bbd type 1-like [K11251]
127675809: histone H2A-Bbd type 2/3-like [K11251]
127678084: LOW QUALITY PROTEIN: histone H2A.Z-like [K11251]
127679356: histone H2A.J [K11251]
127682650: histone H2A.Z [K11251]
127682948: histone H2A type 2-A [K11251]
127682950: histone H2A type 2-A [K11251]
127682952: histone H2A type 2-C [K11251]
127682954: histone H2A type 2-B [K11251]
127686700: histone H2A.Z-like [K11251]
127689182: histone H2AX [K11251]
127693371: histone H2A type 3 [K11251]
127696101: histone H2A.V isoform X1 [K11251]
Pds5b (127672366): (RefSeq) sister chromatid cohesion protein PDS5 homolog B isoform X1 [K11267]
Pds5a (127696821): (RefSeq) sister chromatid cohesion protein PDS5 homolog A isoform X1 [K11267]
127664438: histone H1.3 [K11275]
H1-4 (127664439): (RefSeq) histone H1.4 [K11275]
H1-1 (127664440): (RefSeq) histone H1.1 [K11275]
H1-2 (127664441): (RefSeq) histone H1.2 [K11275]
H1-6 (127664443): (RefSeq) histone H1t [K11275]
H1-5 (127665097): (RefSeq) histone H1.5 [K11275]
127667911: histone H1.0 [K11275]
127676319: histone H1.5-like [K11275]
127677531: histone H1.10 [K11275]
127671050: lys-63-specific deubiquitinase BRCC36-like [K11864; EC 3.4.19.-]
Brcc3 (127675728): (RefSeq) lys-63-specific deubiquitinase BRCC36 [K11864; EC 3.4.19.-]
Babam2 (127687569): (RefSeq) BRISC and BRCA1-A complex member 2 [K12173]
Slx1a (127696387): structure-specific endonuclease subunit SLX1 [K15078; EC 3.6.1.-]
Pif1 (127688893): ATP-dependent DNA helicase PIF1 [K15255; EC 5.6.2.3]
Gen1 (127687468): holliday junction resolvase GEN1/YEN1 [K15338; EC 3.1.-.-]
Brip1 (127693887): fanconi anemia group J protein [K15362; EC 5.6.2.3]
Rmi2 (127694662): RecQ-mediated genome instability protein 2 [K15365]
Pias4 (127670808): E3 SUMO-protein ligase PIAS4 [K16065; EC 2.3.2.27]
Sycp3 (127671097): (RefSeq) synaptonemal complex protein 3 [K19528]
Abraxas1 (127696679): BRCA1-A complex subunit Abraxas [K20774]
Uimc1 (127664481): BRCA1-A complex subunit RAP80 [K20775]
Babam1 (127668382): (RefSeq) BRISC and BRCA1-A complex member 1 isoform X1 [K20776]
Mdc1 (127669170): mediator of DNA damage checkpoint protein 1 [K20780]
Tp53bp1 (127685792): tumor suppressor p53-binding protein 1 [K20915]
Nsmce2 (127668147): E3 SUMO-protein ligase NSE2 [K22756; EC 2.3.2.-]
Fignl1 (127695869): (RefSeq) fidgetin-like protein 1 [K22766; EC 5.6.2.-]
Smc5 (127689029): structural maintenance of chromosomes protein 5 [K22803]
Smc6 (127687467): structural maintenance of chromosomes protein 6 [K22804]
Spidr (127665511): DNA repair-scaffolding protein [K22806]
Nsmce1 (127696808): non-structural maintenance of chromosomes element 1 [K22817; EC 2.3.2.27]
Nsmce3 (127667962): non-structural maintenance of chromosomes element 3 [K22823]
127692323: non-structural maintenance of chromosomes element 3 [K22823]
Nsmce4a (127695210): non-structural maintenance of chromosomes element 4 [K22825]
Zswim7 (127694793): zinc finger SWIM domain-containing protein 7 [K25770]
